Glucan Metabolism in Spirosoma endophyticum DSM 26130
Subsystem of EMBL GEMs Spirosoma endophyticum DSM 26130, a genome-scale metabolic model of Spirosoma endophyticum DSM 26130. It holds 5 reactions and 3 genes.
The model file names no subsystems; reactions are grouped by the subsystem or pathway that their identifiers have in BiGG, VMH, KEGG or MetaCyc, so a group may be only a fragment of its pathway.

reaction | equation | compartment | EC | gene rule | PMID
Glucan hydrolysis by beta-1,4- and beta-1,3 glucosidase | 3 H2O + Beta-1,3/1,4-glucan (Barley, n=4, Glc beta1->3,4 Glc) -> 4 D-Glucose | cytosol | - | WP_093824966.1 or WP_093828121.1 | -
Glucan hydrolysis by beta-1,4- and beta-1,3 glucosidase | 5 H2O + Beta-1,3/1,4-glucan (Barley, n=6, Glc beta1->3,4 Glc) -> 6 D-Glucose | cytosol | - | WP_093824966.1 or WP_093828121.1 | -
Glucan hydrolysis by beta-1,4- and beta-1,3 glucosidase | 249 H2O + Beta-1,3/1,4-glucan (Barley, n=1500, Glc beta1->3,4 Glc) -> 250 Beta-1,3/1,4-glucan (Barley, n=6, Glc beta1->3,4 Glc) | extracellular space | - | WP_093829175.1 | -
Glucan hydrolysis by beta-1,4- and beta-1,3 glucosidase | 309 H2O + Beta-1,3/1,4-glucan (Barley, n=1500, Glc beta1->3,4 Glc) -> 180 Beta-1,3/1,4-glucan (Barley, n=4, Glc beta1->3,4 Glc) + 130 Beta-1,3/1,4-glucan (Barley, n=6, Glc beta1->3,4 Glc) | extracellular space | - | WP_093829175.1 | -
Glucan hydrolysis by beta-1,4- and beta-1,3 glucosidase | 374 H2O + Beta-1,3/1,4-glucan (Barley, n=1500, Glc beta1->3,4 Glc) -> 375 Beta-1,3/1,4-glucan (Barley, n=4, Glc beta1->3,4 Glc) | extracellular space | - | WP_093829175.1 | -